Organism: Sarcina JB2, genome GCF_015708635.1 (Clostridia); 7 of 16 orthologous groups of one pathway present.

- RpoA, DNA-directed RNA polymerase, alpha subunit/40 kD subunit (COG0202): HH195_RS09610 (WP_055259977.1, 315 aa)
- RpoB, DNA-directed RNA polymerase, beta subunit/140 kD subunit (COG0085): HH195_RS09790 (WP_055260256.1, 1233 aa)
- RpoC, DNA-directed RNA polymerase, beta' subunit/160 kD subunit (COG0086): HH195_RS09785 (WP_055260257.1, 1180 aa)
- RpoD, DNA-directed RNA polymerase, sigma subunit (sigma70/sigma32) (COG0568): HH195_RS03755 (WP_196371632.1, 365 aa), HH195_RS08145 (WP_173636591.1, 353 aa)
- RpoE, DNA-directed RNA polymerase specialized sigma subunit, sigma24 family (COG1595): HH195_RS00305 (WP_058993957.1, 167 aa), HH195_RS09840 (WP_243278500.1, 212 aa), HH195_RS11780 (WP_196371965.1, 184 aa)
- RpoN, DNA-directed RNA polymerase specialized sigma subunit, sigma54 homolog (COG1508): HH195_RS02770 (WP_196371881.1, 459 aa)
- RpoZ, DNA-directed RNA polymerase, subunit K/omega (COG1758): HH195_RS07025 (WP_055257210.1, 72 aa)
Not found in this genome: RpoE (COG3343), RpoEps (COG5503), RpoF (COG1460), FliA (COG1191), RPB5 (COG2012), RPB7 (COG1095), RPB9 (COG1594), RPB11 (COG1761), RPC10 (COG1996)

Pathway or system: RNA polymerase.
